One subsystem of AGORA2 Stenotrophomonas rhizophila PCA13, a genome-scale metabolic model of Stenotrophomonas rhizophila PCA13, version 2.01: 222 reactions and 27 genes (part 2 of 2).

- Glycerol 3-phosphate + Ubiquinone-8 -> Dihydroxyacetone phosphate + Ubiquinol-8 in the cytosol. glycerol-3-phosphate dehydrogenase (ubiquinone-8) (EC 1.1.99.5), encoded by g.245260.CDS.731.
- Glycerol 3-phosphate + Menaquinone 8 -> Dihydroxyacetone phosphate + Menaquinol 8 in the cytosol. glycerol-3-phosphate dehydrogenase (menaquinone-8) (EC 1.1.99.5), encoded by g.245260.CDS.731.
- 2-Demethylmenaquinone 8 + Glycerol 3-phosphate -> 2-Demethylmenaquinol 8 + Dihydroxyacetone phosphate in the cytosol. glycerol-3-phosphate dehydrogenase (demethylmenaquinone-8) (EC 1.1.99.5), encoded by g.245260.CDS.731.
- Flavin adenine dinucleotide oxidized + Glycerol 3-phosphate -> Dihydroxyacetone phosphate + Flavin adenine dinucleotide reduced in the cytosol. glycerol 3 phosphate dehydrogenase FAD irreversible, encoded by g.245260.CDS.731.
- CDP-1,2-didodecanoylglycerol + Glycerol 3-phosphate -> CMP + proton + Phosphatidylglycerophosphate (didodecanoyl, n-C12:0) in the cytosol. Phosphatidylglycerol synthase (n-C12:0) (EC 2.7.8.5), encoded by g.245260.CDS.2370 or g.245260.CDS.458.
- CDP-1,2-ditetradecanoylglycerol + Glycerol 3-phosphate -> CMP + proton + Phosphatidylglycerophosphate (ditetradecanoyl, n-C14:0) in the cytosol. Phosphatidylglycerol synthase (n-C14:0) (EC 2.7.8.5), encoded by g.245260.CDS.2370 or g.245260.CDS.458.
- CDP-1,2-ditetradec-7-enoylglycerol + Glycerol 3-phosphate -> CMP + proton + Phosphatidylglycerophosphate (ditetradec-7-enoyl, n-C14:1) in the cytosol. Phosphatidylglycerol synthase (n-C14:1) (EC 2.7.8.5), encoded by g.245260.CDS.458 or g.245260.CDS.2370.
- CDP-1,2-dihexadecanoylglycerol + Glycerol 3-phosphate -> CMP + proton + Phosphatidylglycerophosphate (dihexadecanoyl, n-C16:0) in the cytosol. Phosphatidylglycerol synthase (n-C16:0) (EC 2.7.8.5), encoded by g.245260.CDS.458 or g.245260.CDS.2370.
- CDP-1,2-dihexadec-9-enoylglycerol + Glycerol 3-phosphate -> CMP + proton + Phosphatidylglycerophosphate (dihexadec-9-enoyl, n-C16:1) in the cytosol. Phosphatidylglycerol synthase (n-C16:1) (EC 2.7.8.5), encoded by g.245260.CDS.2370 or g.245260.CDS.458.
- CDP-1,2-dioctadecanoylglycerol + Glycerol 3-phosphate -> CMP + proton + Phosphatidylglycerophosphate (dioctadecanoyl, n-C18:0) in the cytosol. Phosphatidylglycerol synthase (n-C18:0) (EC 2.7.8.5), encoded by g.245260.CDS.2370 or g.245260.CDS.458.
- Water + Phosphatidylglycerophosphate (dioctadecanoyl, n-C18:0) -> Phosphatidylglycerol (dioctadecanoyl, n-C18:0) + hydrogenphosphate in the cytosol. phosphatidylglycerol phosphate phosphatase (n-C18:0) (EC 3.1.3.27), no gene assigned.
- Water + Phosphatidylglycerol (dioctadecanoyl, n-C18:0) -> 2-Acyl-sn-glycero-3-phosphoglycerol (n-C18:0) + proton + octadecanoate (n-C18:0) in the cytosol. Phospholipase A1 (phosphatidylglycerol, n-C18:0) (EC 3.1.1.32), encoded by g.245260.CDS.1824.
- 2-Acyl-sn-glycero-3-phosphoglycerol (n-C18:0) + Water -> Glycerophosphoglycerol + proton + octadecanoate (n-C18:0) in the cytosol. Lysophospholipase L2 (2-acylglycerophosphoglycerol, n-C18:0) (EC 3.1.1.5), encoded by g.245260.CDS.573.
- Glycerophosphoglycerol + Water -> Glycerol 3-phosphate + Glycerol + proton in the cytosol. Glycerophosphodiester phosphodiesterase (Glycerophosphoglycerol) (EC 3.1.4.46), encoded by g.245260.CDS.3081.
- CDP-1,2-dioctadec-11-enoylglycerol + Glycerol 3-phosphate -> CMP + proton + Phosphatidylglycerophosphate (dioctadec-11-enoyl, n-C18:1) in the cytosol. Phosphatidylglycerol synthase (n-C18:1) (EC 2.7.8.5), encoded by g.245260.CDS.458 or g.245260.CDS.2370.
- 2-Acyl-sn-glycero-3-phosphoethanolamine (n-C18:0) + proton + octadecanoate (n-C18:0) -> Water + phosphatidylethanolamine (dioctadecanoyl, n-C18:0) in the cytosol. Phospholipase A1 (phosphatidylethanolamine, n-C18:0), reversed (EC 3.1.1.32), encoded by g.245260.CDS.1824.
- Water + phosphatidylethanolamine (dioctadecanoyl, n-C18:0) -> 1-Acyl-sn-glycero-3-phosphoethanolamine (n-C18:0) + proton + octadecanoate (n-C18:0) in the cytosol. Phospholipase A2 (phosphatidylethanolamine, n-C18:0) (EC 3.1.1.4), encoded by g.245260.CDS.1824.
- 1-Acyl-sn-glycero-3-phosphoethanolamine (n-C18:0) + Water -> sn-Glycero-3-phosphoethanolamine + proton + octadecanoate (n-C18:0) in the cytosol. Lysophospholipase L1 (2-acylglycerophosphoethanolamine, n-C18:0) (EC 3.1.1.5), encoded by g.245260.CDS.573.
- sn-Glycero-3-phosphoethanolamine + Water -> Ethanolamine + Glycerol 3-phosphate + proton in the cytosol. Glycerophosphodiester phosphodiesterase (Glycerophosphoethanolamine) (EC 3.1.4.46), encoded by g.245260.CDS.3081.
- Water + Phosphatidylglycerol (dioctadecanoyl, n-C18:0) -> 1-Acyl-sn-glycero-3-phosphoglycerol (n-C18:0) + proton + octadecanoate (n-C18:0) in the cytosol. Phospholipase A2 (phosphatidylglycerol, n-C18:0) (EC 3.1.1.4), encoded by g.245260.CDS.1824.
- 1-Acyl-sn-glycero-3-phosphoglycerol (n-C18:0) + Water -> Glycerophosphoglycerol + proton + octadecanoate (n-C18:0) in the cytosol. Lysophospholipase L1 (2-acylglycerophosphoglycerol, n-C18:0) (EC 3.1.1.5), encoded by g.245260.CDS.573.
- CDP-1,2-dianteisoheptadecanoylglycerol (14-methyl-hexadecanoyl, anteiso-C17) + L-serine -> CMP + proton + Phosphatidylserine (14-methyl-hexadecanoyl, anteiso-C17) in the cytosol. anteisoheptadecanoyl-CDPdiacylglycerol-serine O-phosphatidyltransferase (EC 2.7.8.8), encoded by g.245260.CDS.1584 or g.245260.CDS.3180.
- proton + Phosphatidylserine (14-methyl-hexadecanoyl, anteiso-C17) -> Carbon dioxide + Phosphatidylethanolamine (14-methyl-hexadecanoyl, anteiso-C17) in the cytosol. anteisoheptadecanoyl-phosphatidylserine decarboxylase (EC 4.1.1.65), encoded by g.245260.CDS.1108.
- Water + 1,2-dioctadec-11-enoyl-sn-glycerol 3-phosphate -> 1-octadec-11-enoyl-sn-glycerol 3-phosphate + proton + octadecenoate (n-C18:1) in the cytosol. Phospholipase A2 (phosphatidate, n-C18:1) (EC 3.1.1.4), encoded by g.245260.CDS.1824.
- 1-octadec-11-enoyl-sn-glycerol 3-phosphate + Water -> Glycerol 3-phosphate + proton + octadecenoate (n-C18:1) in the cytosol. Lysophospholipase L1 (2-acylglycerophosphotidate, n-C18:1) (EC 3.1.1.5), encoded by g.245260.CDS.573.
- CDP-1,2-dioctadec-11-enoylglycerol + L-serine -> CMP + proton + phosphatidylserine (dioctadec-11-enoyl, n-C18:1) in the cytosol. Phosphatidylserine syntase (n-C18:1) (EC 2.7.8.8), encoded by g.245260.CDS.3180 or g.245260.CDS.1584.
- proton + phosphatidylserine (dioctadec-11-enoyl, n-C18:1) -> Carbon dioxide + phosphatidylethanolamine (dioctadec-11-enoyl, n-C18:1) in the cytosol. Phosphatidylserine decarboxylase (n-C18:1) (EC 4.1.1.65), encoded by g.245260.CDS.1108.
- Water + phosphatidylethanolamine (dioctadec-11-enoyl, n-C18:1) -> 2-Acyl-sn-glycero-3-phosphoethanolamine (n-C18:1) + proton + octadecenoate (n-C18:1) in the cytosol. Phospholipase A1 (phosphatidylethanolamine, n-C18:1) (EC 3.1.1.32), encoded by g.245260.CDS.1824.
- 2-Acyl-sn-glycero-3-phosphoethanolamine (n-C18:1) + Water -> sn-Glycero-3-phosphoethanolamine + proton + octadecenoate (n-C18:1) in the cytosol. Lysophospholipase L2 (2-acylglycerophosphoethanolamine, n-C18:1) (EC 3.1.1.5), encoded by g.245260.CDS.573.
- Water + phosphatidylethanolamine (dioctadec-11-enoyl, n-C18:1) -> 1-Acyl-sn-glycero-3-phosphoethanolamine (n-C18:1) + proton + octadecenoate (n-C18:1) in the cytosol. Phospholipase A2 (phosphatidylethanolamine, n-C18:1) (EC 3.1.1.4), encoded by g.245260.CDS.1824.
- 1-Acyl-sn-glycero-3-phosphoethanolamine (n-C18:1) + Water -> sn-Glycero-3-phosphoethanolamine + proton + octadecenoate (n-C18:1) in the cytosol. Lysophospholipase L1 (2-acylglycerophosphoethanolamine, n-C18:1) (EC 3.1.1.5), encoded by g.245260.CDS.573.
- Water + 1,2-dioctadecanoyl-sn-glycerol 3-phosphate -> 1-octadecanoyl-sn-glycerol 3-phosphate + proton + octadecanoate (n-C18:0) in the cytosol. Phospholipase A2 (phosphatidate, n-C18:0) (EC 3.1.1.4), encoded by g.245260.CDS.1824.
- 1-octadecanoyl-sn-glycerol 3-phosphate + Octadecanoyl-ACP (n-C18:0ACP) -> acyl carrier protein + 1,2-dioctadecanoyl-sn-glycerol 3-phosphate in the cytosol. 1-octadecanoyl-sn-glycerol 3-phosphate O-acyltransferase (n-C18:0) (EC 2.3.1.51), encoded by g.245260.CDS.983 or g.245260.CDS.3594 or g.245260.CDS.66.
- 1-octadecanoyl-sn-glycerol 3-phosphate + Water -> Glycerol 3-phosphate + proton + octadecanoate (n-C18:0) in the cytosol. Lysophospholipase L1 (2-acylglycerophosphotidate, n-C18:0) (EC 3.1.1.5), encoded by g.245260.CDS.573.
- CDP-1,2-dioctadecanoylglycerol + L-serine -> CMP + proton + phosphatidylserine (dioctadecanoyl, n-C18:0) in the cytosol. Phosphatidylserine syntase (n-C18:0) (EC 2.7.8.8), encoded by g.245260.CDS.3180 or g.245260.CDS.1584.
- proton + phosphatidylserine (dioctadecanoyl, n-C18:0) -> Carbon dioxide + phosphatidylethanolamine (dioctadecanoyl, n-C18:0) in the cytosol. Phosphatidylserine decarboxylase (n-C18:0) (EC 4.1.1.65), encoded by g.245260.CDS.1108.
- Water + 1,2-dihexadec-9-enoyl-sn-glycerol 3-phosphate -> 1-hexadec-9-enoyl-sn-glycerol 3-phosphate + proton + Hexadecenoate (n-C16:1) in the cytosol. Phospholipase A2 (phosphatidate, n-C16:1) (EC 3.1.1.4), encoded by g.245260.CDS.1824.
- 1-hexadec-9-enoyl-sn-glycerol 3-phosphate + Water -> Glycerol 3-phosphate + proton + Hexadecenoate (n-C16:1) in the cytosol. Lysophospholipase L1 (2-acylglycerophosphotidate, n-C16:1) (EC 3.1.1.5), encoded by g.245260.CDS.573.
- CDP-1,2-dihexadec-9-enoylglycerol + L-serine -> CMP + proton + phosphatidylserine (dihexadec-9-enoyl, n-C16:1) in the cytosol. Phosphatidylserine syntase (n-C16:1) (EC 2.7.8.8), encoded by g.245260.CDS.1584 or g.245260.CDS.3180.
- proton + phosphatidylserine (dihexadec-9-enoyl, n-C16:1) -> Carbon dioxide + phosphatidylethanolamine (dihexadec-9enoyl, n-C16:1) in the cytosol. Phosphatidylserine decarboxylase (n-C16:1) (EC 4.1.1.65), encoded by g.245260.CDS.1108.
- Water + phosphatidylethanolamine (dihexadec-9enoyl, n-C16:1) -> 2-Acyl-sn-glycero-3-phosphoethanolamine (n-C16:1) + proton + Hexadecenoate (n-C16:1) in the cytosol. Phospholipase A1 (phosphatidylethanolamine, n-C16:1) (EC 3.1.1.32), encoded by g.245260.CDS.1824.
- 2-Acyl-sn-glycero-3-phosphoethanolamine (n-C16:1) + Water -> sn-Glycero-3-phosphoethanolamine + proton + Hexadecenoate (n-C16:1) in the cytosol. Lysophospholipase L2 (2-acylglycerophosphoethanolamine, n-C16:1) (EC 3.1.1.5), encoded by g.245260.CDS.573.
- Water + phosphatidylethanolamine (dihexadec-9enoyl, n-C16:1) -> 1-Acyl-sn-glycero-3-phosphoethanolamine (n-C16:1) + proton + Hexadecenoate (n-C16:1) in the cytosol. Phospholipase A2 (phosphatidylethanolamine, n-C16:1) (EC 3.1.1.4), encoded by g.245260.CDS.1824.
- 1-Acyl-sn-glycero-3-phosphoethanolamine (n-C16:1) + Water -> sn-Glycero-3-phosphoethanolamine + proton + Hexadecenoate (n-C16:1) in the cytosol. Lysophospholipase L1 (2-acylglycerophosphoethanolamine, n-C16:1) (EC 3.1.1.5), encoded by g.245260.CDS.573.
- Water + 1,2-dihexadecanoyl-sn-glycerol 3-phosphate -> 1-hexadecanoyl-sn-glycerol 3-phosphate + proton + Hexadecanoate (n-C16:0) in the cytosol. Phospholipase A2 (phosphatidate, n-C16:0) (EC 3.1.1.4), encoded by g.245260.CDS.1824.
- 1-hexadecanoyl-sn-glycerol 3-phosphate + Palmitoyl-ACP (n-C16:0ACP) -> acyl carrier protein + 1,2-dihexadecanoyl-sn-glycerol 3-phosphate in the cytosol. 1-hexadecanoyl-sn-glycerol 3-phosphate O-acyltransferase (n-C16:0) (EC 2.3.1.51), encoded by g.245260.CDS.66 or g.245260.CDS.3594 or g.245260.CDS.983.
- 1-hexadecanoyl-sn-glycerol 3-phosphate + Water -> Glycerol 3-phosphate + proton + Hexadecanoate (n-C16:0) in the cytosol. Lysophospholipase L1 (2-acylglycerophosphotidate, n-C16:0) (EC 3.1.1.5), encoded by g.245260.CDS.573.
- CDP-1,2-dihexadecanoylglycerol + L-serine -> CMP + proton + phosphatidylserine (dihexadecanoyl, n-C16:0) in the cytosol. Phosphatidylserine syntase (n-C16:0) (EC 2.7.8.8), encoded by g.245260.CDS.1584 or g.245260.CDS.3180.
- proton + phosphatidylserine (dihexadecanoyl, n-C16:0) -> Carbon dioxide + phosphatidylethanolamine (dihexadecanoyl, n-C16:0) in the cytosol. Phosphatidylserine decarboxylase (n-C16:0) (EC 4.1.1.65), encoded by g.245260.CDS.1108.
- Water + phosphatidylethanolamine (dihexadecanoyl, n-C16:0) -> 2-Acyl-sn-glycero-3-phosphoethanolamine (n-C16:0) + proton + Hexadecanoate (n-C16:0) in the cytosol. Phospholipase A1 (phosphatidylethanolamine, n-C16:0) (EC 3.1.1.32), encoded by g.245260.CDS.1824.
- 2-Acyl-sn-glycero-3-phosphoethanolamine (n-C16:0) + Water -> sn-Glycero-3-phosphoethanolamine + proton + Hexadecanoate (n-C16:0) in the cytosol. Lysophospholipase L2 (2-acylglycerophosphoethanolamine, n-C16:0) (EC 3.1.1.5), encoded by g.245260.CDS.573.
- Water + phosphatidylethanolamine (dihexadecanoyl, n-C16:0) -> 1-Acyl-sn-glycero-3-phosphoethanolamine (n-C16:0) + proton + Hexadecanoate (n-C16:0) in the cytosol. Phospholipase A2 (phosphatidylethanolamine, n-C16:0) (EC 3.1.1.4), encoded by g.245260.CDS.1824.
- 1-Acyl-sn-glycero-3-phosphoethanolamine (n-C16:0) + Water -> sn-Glycero-3-phosphoethanolamine + proton + Hexadecanoate (n-C16:0) in the cytosol. Lysophospholipase L1 (2-acylglycerophosphoethanolamine, n-C16:0) (EC 3.1.1.5), encoded by g.245260.CDS.573.
- Water + 1,2-ditetradec-7-enoyl-sn-glycerol 3-phosphate -> 1-tetradec-7-enoyl-sn-glycerol 3-phosphate + proton + tetradecenoate (n-C14:1) in the cytosol. Phospholipase A2 (phosphatidate, n-C14:1) (EC 3.1.1.4), encoded by g.245260.CDS.1824.
- 1-tetradec-7-enoyl-sn-glycerol 3-phosphate + Water -> Glycerol 3-phosphate + proton + tetradecenoate (n-C14:1) in the cytosol. Lysophospholipase L1 (2-acylglycerophosphotidate, n-C14:1) (EC 3.1.1.5), encoded by g.245260.CDS.573.
- CDP-1,2-ditetradec-7-enoylglycerol + L-serine -> CMP + proton + phosphatidylserine (ditetradec-7-enoyl, n-C14:1) in the cytosol. Phosphatidylserine syntase (n-C14:1) (EC 2.7.8.8), encoded by g.245260.CDS.3180 or g.245260.CDS.1584.
- proton + phosphatidylserine (ditetradec-7-enoyl, n-C14:1) -> Carbon dioxide + phosphatidylethanolamine (ditetradec-7-enoyl, n-C14:1) in the cytosol. Phosphatidylserine decarboxylase (n-C14:1) (EC 4.1.1.65), encoded by g.245260.CDS.1108.
- Water + phosphatidylethanolamine (ditetradec-7-enoyl, n-C14:1) -> 2-Acyl-sn-glycero-3-phosphoethanolamine (n-C14:1) + proton + tetradecenoate (n-C14:1) in the cytosol. Phospholipase A1 (phosphatidylethanolamine, n-C14:1) (EC 3.1.1.32), encoded by g.245260.CDS.1824.
- 2-Acyl-sn-glycero-3-phosphoethanolamine (n-C14:1) + Water -> sn-Glycero-3-phosphoethanolamine + proton + tetradecenoate (n-C14:1) in the cytosol. Lysophospholipase L2 (2-acylglycerophosphoethanolamine, n-C14:1) (EC 3.1.1.5), encoded by g.245260.CDS.573.
- Water + phosphatidylethanolamine (ditetradec-7-enoyl, n-C14:1) -> 1-Acyl-sn-glycero-3-phosphoethanolamine (n-C14:1) + proton + tetradecenoate (n-C14:1) in the cytosol. Phospholipase A2 (phosphatidylethanolamine, n-C14:1) (EC 3.1.1.4), encoded by g.245260.CDS.1824.
- 1-Acyl-sn-glycero-3-phosphoethanolamine (n-C14:1) + Water -> sn-Glycero-3-phosphoethanolamine + proton + tetradecenoate (n-C14:1) in the cytosol. Lysophospholipase L1 (2-acylglycerophosphoethanolamine, n-C14:1) (EC 3.1.1.5), encoded by g.245260.CDS.573.
- Water + 1,2-didodecanoyl-sn-glycerol 3-phosphate -> 1-acyl-sn-glycerol 3-phosphate(2-) + laurate + proton in the cytosol. Phospholipase A2 (phosphatidate, n-C12:0) (EC 3.1.1.4), encoded by g.245260.CDS.1824.
- 1-acyl-sn-glycerol 3-phosphate(2-) + Water -> laurate + Glycerol 3-phosphate + proton in the cytosol. Lysophospholipase L1 (2-acylglycerophosphotidate, n-C12:0) (EC 3.1.1.5), encoded by g.245260.CDS.573.
- CDP-1,2-didodecanoylglycerol + L-serine -> CMP + proton + phosphatidylserine (didodecanoyl, n-C12:0) in the cytosol. Phosphatidylserine syntase (n-C12:0) (EC 2.7.8.8), encoded by g.245260.CDS.1584 or g.245260.CDS.3180.
- proton + phosphatidylserine (didodecanoyl, n-C12:0) -> Carbon dioxide + phosphatidylethanolamine (didodecanoyl, n-C12:0) in the cytosol. Phosphatidylserine decarboxylase (n-C12:0) (EC 4.1.1.65), encoded by g.245260.CDS.1108.
- Water + phosphatidylethanolamine (didodecanoyl, n-C12:0) -> 2-Acyl-sn-glycero-3-phosphoethanolamine (n-C12:0) + laurate + proton in the cytosol. Phospholipase A1 (phosphatidylethanolamine, n-C12:0) (EC 3.1.1.32), encoded by g.245260.CDS.1824.
- 2-Acyl-sn-glycero-3-phosphoethanolamine (n-C12:0) + Water -> laurate + sn-Glycero-3-phosphoethanolamine + proton in the cytosol. Lysophospholipase L2 (2-acylglycerophosphoethanolamine, n-C12:0) (EC 3.1.1.5), encoded by g.245260.CDS.573.
- Water + phosphatidylethanolamine (didodecanoyl, n-C12:0) -> 1-Acyl-sn-glycero-3-phosphoethanolamine (n-C12:0) + laurate + proton in the cytosol. Phospholipase A2 (phosphatidylethanolamine, n-C12:0) (EC 3.1.1.4), encoded by g.245260.CDS.1824.
- 1-Acyl-sn-glycero-3-phosphoethanolamine (n-C12:0) + Water -> laurate + sn-Glycero-3-phosphoethanolamine + proton in the cytosol. Lysophospholipase L1 (2-acylglycerophosphoethanolamine, n-C12:0) (EC 3.1.1.5), encoded by g.245260.CDS.573.
- CDP-1,2-ditetradecanoylglycerol + L-serine -> CMP + proton + phosphatidylserine (ditetradecanoyl, n-C14:0) in the cytosol. Phosphatidylserine syntase (n-C14:0) (EC 2.7.8.8), encoded by g.245260.CDS.3180 or g.245260.CDS.1584.
- proton + phosphatidylserine (ditetradecanoyl, n-C14:0) -> Carbon dioxide + phosphatidylethanolamine (ditetradecanoyl, n-C14:0) in the cytosol. Phosphatidylserine decarboxylase (n-C14:0) (EC 4.1.1.65), encoded by g.245260.CDS.1108.
- Water + phosphatidylethanolamine (ditetradecanoyl, n-C14:0) -> 2-Acyl-sn-glycero-3-phosphoethanolamine (n-C14:0) + proton + tetradecanoate (n-C14:0) in the cytosol. Phospholipase A1 (phosphatidylethanolamine, n-C14:0) (EC 3.1.1.32), encoded by g.245260.CDS.1824.
- 2-Acyl-sn-glycero-3-phosphoethanolamine (n-C14:0) + Water -> sn-Glycero-3-phosphoethanolamine + proton + tetradecanoate (n-C14:0) in the cytosol. Lysophospholipase L2 (2-acylglycerophosphoethanolamine, n-C14:0) (EC 3.1.1.5), encoded by g.245260.CDS.573.
- Water + phosphatidylethanolamine (ditetradecanoyl, n-C14:0) -> 1-Acyl-sn-glycero-3-phosphoethanolamine (n-C14:0) + proton + tetradecanoate (n-C14:0) in the cytosol. Phospholipase A2 (phosphatidylethanolamine, n-C14:0) (EC 3.1.1.4), encoded by g.245260.CDS.1824.
- 1-Acyl-sn-glycero-3-phosphoethanolamine (n-C14:0) + Water -> sn-Glycero-3-phosphoethanolamine + proton + tetradecanoate (n-C14:0) in the cytosol. Lysophospholipase L1 (2-acylglycerophosphoethanolamine, n-C14:0) (EC 3.1.1.5), encoded by g.245260.CDS.573.
- 1,2-Diacyl-sn-glycerol (didodecanoyl, n-C12:0) + ATP -> ADP + proton + 1,2-didodecanoyl-sn-glycerol 3-phosphate in the cytosol. diacylglycerol kinase (n-C12:0) (EC 2.7.1.107), encoded by g.245260.CDS.3282 or g.245260.CDS.1611.
- 1,2-Diacyl-sn-glycerol (ditetradecanoyl, n-C14:0) + ATP -> ADP + proton + 1,2-ditetradecanoyl-sn-glycerol 3-phosphate in the cytosol. diacylglycerol kinase (n-C14:0) (EC 2.7.1.107), encoded by g.245260.CDS.1611 or g.245260.CDS.3282.
- 1,2-Diacyl-sn-glycerol (ditetradec-7-enoyl, n-C14:1) + ATP -> ADP + proton + 1,2-ditetradec-7-enoyl-sn-glycerol 3-phosphate in the cytosol. diacylglycerol kinase (n-C14:1) (EC 2.7.1.107), encoded by g.245260.CDS.1611 or g.245260.CDS.3282.
- 1,2-Diacyl-sn-glycerol (dihexadecanoyl, n-C16:0) + ATP -> ADP + proton + 1,2-dihexadecanoyl-sn-glycerol 3-phosphate in the cytosol. diacylglycerol kinase (n-C16:0) (EC 2.7.1.107), encoded by g.245260.CDS.3282 or g.245260.CDS.1611.
- 1,2-Diacyl-sn-glycerol (dihexadec-9-enoyl, n-C16:1) + ATP -> ADP + proton + 1,2-dihexadec-9-enoyl-sn-glycerol 3-phosphate in the cytosol. diacylglycerol kinase (n-C16:1) (EC 2.7.1.107), encoded by g.245260.CDS.3282 or g.245260.CDS.1611.
- 1,2-Diacyl-sn-glycerol (dioctadecanoyl, n-C18:0) + ATP -> ADP + proton + 1,2-dioctadecanoyl-sn-glycerol 3-phosphate in the cytosol. diacylglycerol kinase (n-C18:0) (EC 2.7.1.107), encoded by g.245260.CDS.3282 or g.245260.CDS.1611.
- 1,2-Diacyl-sn-glycerol (dioctadec-11-enoyl, n-C18:1) + ATP -> ADP + proton + 1,2-dioctadec-11-enoyl-sn-glycerol 3-phosphate in the cytosol. diacylglycerol kinase (n-C18:1) (EC 2.7.1.107), encoded by g.245260.CDS.1611 or g.245260.CDS.3282.
- sn-Glycero-3-phosphocholine + Water -> Choline + Glycerol 3-phosphate + proton in the cytosol. Glycerophosphodiester Phosphodiesterase (Glycerophosphocholine) (EC 3.1.4.2, 3.1.4.46), encoded by g.245260.CDS.3081.
- 1,2-Dianteisoheptadecanoyl-sn-glycerol + ATP -> ADP + proton + 1,2-dianteisoheptadecanoyl-sn-glycerol 3-phosphate (14-methyl-hexadecanoyl, anteiso-C17) in the cytosol. anteisoheptadecanoyl-Diacylglycerol kinase (EC 2.7.1.107), encoded by g.245260.CDS.1611 or g.245260.CDS.3282.
- 1,2-Dianteisopentadecanoyl-sn-glycerol + ATP -> ADP + proton + 1,2-dianteisopentadecanoyl-sn-glycerol 3-phosphate (12-methyl-tetradecanoyl, anteiso-C15) in the cytosol. anteisopentadecanoyl-Diacylglycerol kinase (EC 2.7.1.107), encoded by g.245260.CDS.1611 or g.245260.CDS.3282.
- 1,2-Diisoheptadecanoyl-sn-glycerol + ATP -> ADP + proton + 1,2-diisoheptadecanoyl-sn-glycerol 3-phosphate (15-methyl-hexadecanoyl, iso-C17) in the cytosol. isoheptadecanoyl-Diacylglycerol kinase (EC 2.7.1.107), encoded by g.245260.CDS.1611 or g.245260.CDS.3282.
- 1,2-Diisohexadecanoyl-sn-glycerol + ATP -> ADP + proton + 1,2-diisohexadecanoyl-sn-glycerol 3-phosphate (14-methyl-pentadecanoyl, iso-C16) in the cytosol. isohexadecanoyl-Diacylglycerol kinase (EC 2.7.1.107), encoded by g.245260.CDS.1611 or g.245260.CDS.3282.
- 1,2-Diisopentadecanoyl-sn-glycerol + ATP -> ADP + proton + 1,2-diisopentadecanoyl-sn-glycerol 3-phosphate (13-methyl-tetradecanoyl, iso-C15) in the cytosol. isopentadecanoyl-Diacylglycerol kinase (EC 2.7.1.107), encoded by g.245260.CDS.1611 or g.245260.CDS.3282.
- 1,2-Diisotetradecanoyl-sn-glycerol + ATP -> ADP + proton + 1,2-diisotetradecanoyl-sn-glycerol 3-phosphate (12-methyl-tridecanoyl, iso-C14) in the cytosol. isotetradecanoyl-Diacylglycerol kinase (EC 2.7.1.107), encoded by g.245260.CDS.3282 or g.245260.CDS.1611.
- 2-Acyl-sn-glycero-3-phosphoethanolamine (n-C18:0) + Water -> sn-Glycero-3-phosphoethanolamine + proton + octadecanoate (n-C18:0) in the cytosol. Lysophospholipase L2 (2-acylglycerophosphoethanolamine, n-C18:0) (EC 3.1.1.5), encoded by g.245260.CDS.573.
- CTP + O-phosphonatoethanaminium(1-) + proton -> CDP-ethanolamine(1-) + Diphosphate in the cytosol. Phosphoethanolamine Cytidyltransferase (EC 2.7.7.14), encoded by g.245260.CDS.1202.
- Water + Phosphatidylglycerol (didodecanoyl, n-C12:0) -> 2-Acyl-sn-glycero-3-phosphoglycerol (n-C12:0) + laurate + proton in the cytosol. Phospholipase A1 (phosphatidylglycerol, n-C12:0) (EC 3.1.1.32), encoded by g.245260.CDS.1824.
- 2-Acyl-sn-glycero-3-phosphoglycerol (n-C12:0) + Water -> laurate + Glycerophosphoglycerol + proton in the cytosol. Lysophospholipase L2 (2-acylglycerophosphoglycerol, n-C12:0) (EC 3.1.1.5), encoded by g.245260.CDS.573.
- Water + Phosphatidylglycerol (ditetradecanoyl, n-C14:0) -> 2-Acyl-sn-glycero-3-phosphoglycerol (n-C14:0) + proton + tetradecanoate (n-C14:0) in the cytosol. Phospholipase A1 (phosphatidylglycerol, n-C14:0) (EC 3.1.1.32), encoded by g.245260.CDS.1824.
- 2-Acyl-sn-glycero-3-phosphoglycerol (n-C14:0) + Water -> Glycerophosphoglycerol + proton + tetradecanoate (n-C14:0) in the cytosol. Lysophospholipase L2 (2-acylglycerophosphoglycerol, n-C14:0) (EC 3.1.1.5), encoded by g.245260.CDS.573.
- Water + Phosphatidylglycerol (ditetradec-7-enoyl, n-C14:1) -> 2-Acyl-sn-glycero-3-phosphoglycerol (n-C14:1) + proton + tetradecenoate (n-C14:1) in the cytosol. Phospholipase A1 (phosphatidylglycerol, n-C14:1) (EC 3.1.1.32), encoded by g.245260.CDS.1824.
- 2-Acyl-sn-glycero-3-phosphoglycerol (n-C14:1) + Water -> Glycerophosphoglycerol + proton + tetradecenoate (n-C14:1) in the cytosol. Lysophospholipase L2 (2-acylglycerophosphoglycerol, n-C14:1) (EC 3.1.1.5), encoded by g.245260.CDS.573.
- Water + Phosphatidylglycerol (dihexadecanoyl, n-C16:0) -> 2-Acyl-sn-glycero-3-phosphoglycerol (n-C16:0) + proton + Hexadecanoate (n-C16:0) in the cytosol. Phospholipase A1 (phosphatidylglycerol, n-C16:0) (EC 3.1.1.32), encoded by g.245260.CDS.1824.
- 2-Acyl-sn-glycero-3-phosphoglycerol (n-C16:0) + Water -> Glycerophosphoglycerol + proton + Hexadecanoate (n-C16:0) in the cytosol. Lysophospholipase L2 (2-acylglycerophosphoglycerol, n-C16:0) (EC 3.1.1.5), encoded by g.245260.CDS.573.
- Water + Phosphatidylglycerol (dihexadec-9-enoyl, n-C16:1) -> 2-Acyl-sn-glycero-3-phosphoglycerol (n-C16:1) + proton + Hexadecenoate (n-C16:1) in the cytosol. Phospholipase A1 (phosphatidylglycerol, n-C16:1) (EC 3.1.1.32), encoded by g.245260.CDS.1824.
- 2-Acyl-sn-glycero-3-phosphoglycerol (n-C16:1) + Water -> Glycerophosphoglycerol + proton + Hexadecenoate (n-C16:1) in the cytosol. Lysophospholipase L2 (2-acylglycerophosphoglycerol, n-C16:1) (EC 3.1.1.5), encoded by g.245260.CDS.573.
- Water + Phosphatidylglycerol (dioctadec-11-enoyl, n-C18:1) -> 2-Acyl-sn-glycero-3-phosphoglycerol (n-C18:1) + proton + octadecenoate (n-C18:1) in the cytosol. Phospholipase A1 (phosphatidylglycerol, n-C18:1) (EC 3.1.1.32), encoded by g.245260.CDS.1824.
- 2-Acyl-sn-glycero-3-phosphoglycerol (n-C18:1) + Water -> Glycerophosphoglycerol + proton + octadecenoate (n-C18:1) in the cytosol. Lysophospholipase L2 (2-acylglycerophosphoglycerol, n-C18:1) (EC 3.1.1.5), encoded by g.245260.CDS.573.
- Water + Phosphatidylglycerol (didodecanoyl, n-C12:0) -> 1-Acyl-sn-glycero-3-phosphoglycerol (n-C12:0) + laurate + proton in the cytosol. Phospholipase A2 (phosphatidylglycerol, n-C12:0) (EC 3.1.1.4), encoded by g.245260.CDS.1824.
- 1-Acyl-sn-glycero-3-phosphoglycerol (n-C12:0) + Water -> laurate + Glycerophosphoglycerol + proton in the cytosol. Lysophospholipase L1 (2-acylglycerophosphoglycerol, n-C12:0) (EC 3.1.1.5), encoded by g.245260.CDS.573.
- Water + Phosphatidylglycerol (ditetradecanoyl, n-C14:0) -> 1-Acyl-sn-glycero-3-phosphoglycerol (n-C14:0) + proton + tetradecanoate (n-C14:0) in the cytosol. Phospholipase A2 (phosphatidylglycerol, n-C14:0) (EC 3.1.1.4), encoded by g.245260.CDS.1824.
- 1-Acyl-sn-glycero-3-phosphoglycerol (n-C14:0) + Water -> Glycerophosphoglycerol + proton + tetradecanoate (n-C14:0) in the cytosol. Lysophospholipase L1 (2-acylglycerophosphoglycerol, n-C14:0) (EC 3.1.1.5), encoded by g.245260.CDS.573.
- Water + Phosphatidylglycerol (ditetradec-7-enoyl, n-C14:1) -> 1-Acyl-sn-glycero-3-phosphoglycerol (n-C14:1) + proton + tetradecenoate (n-C14:1) in the cytosol. Phospholipase A2 (phosphatidylglycerol, n-C14:1) (EC 3.1.1.4), encoded by g.245260.CDS.1824.
- 1-Acyl-sn-glycero-3-phosphoglycerol (n-C14:1) + Water -> Glycerophosphoglycerol + proton + tetradecenoate (n-C14:1) in the cytosol. Lysophospholipase L1 (2-acylglycerophosphoglycerol, n-C14:1) (EC 3.1.1.5), encoded by g.245260.CDS.573.
- Water + Phosphatidylglycerol (dihexadecanoyl, n-C16:0) -> 1-Acyl-sn-glycero-3-phosphoglycerol (n-C16:0) + proton + Hexadecanoate (n-C16:0) in the cytosol. Phospholipase A2 (phosphatidylglycerol, n-C16:0) (EC 3.1.1.4), encoded by g.245260.CDS.1824.
- 1-Acyl-sn-glycero-3-phosphoglycerol (n-C16:0) + Water -> Glycerophosphoglycerol + proton + Hexadecanoate (n-C16:0) in the cytosol. Lysophospholipase L1 (2-acylglycerophosphoglycerol, n-C16:0) (EC 3.1.1.5), encoded by g.245260.CDS.573.
- Water + Phosphatidylglycerol (dihexadec-9-enoyl, n-C16:1) -> 1-Acyl-sn-glycero-3-phosphoglycerol (n-C16:1) + proton + Hexadecenoate (n-C16:1) in the cytosol. Phospholipase A2 (phosphatidylglycerol, n-C16:1) (EC 3.1.1.4), encoded by g.245260.CDS.1824.
- 1-Acyl-sn-glycero-3-phosphoglycerol (n-C16:1) + Water -> Glycerophosphoglycerol + proton + Hexadecenoate (n-C16:1) in the cytosol. Lysophospholipase L1 (2-acylglycerophosphoglycerol, n-C16:1) (EC 3.1.1.5), encoded by g.245260.CDS.573.
- Water + Phosphatidylglycerol (dioctadec-11-enoyl, n-C18:1) -> 1-Acyl-sn-glycero-3-phosphoglycerol (n-C18:1) + proton + octadecenoate (n-C18:1) in the cytosol. Phospholipase A2 (phosphatidylglycerol, n-C18:1) (EC 3.1.1.4), encoded by g.245260.CDS.1824.
- 1-Acyl-sn-glycero-3-phosphoglycerol (n-C18:1) + Water -> Glycerophosphoglycerol + proton + octadecenoate (n-C18:1) in the cytosol. Lysophospholipase L1 (2-acylglycerophosphoglycerol, n-C18:1) (EC 3.1.1.5), encoded by g.245260.CDS.573.

Subsystem: Glycerophospholipid metabolism